A KEGG organism pathway
Organism: Brassica napus (rape) (Eukaryotes > Plants > Eudicots > Mustard family)
Derived from the reference map by orthology, which does not show that the pathway is active here.

Interactions and regulation (reference wiring, genes placed by orthology)
* Key: -> activation, -| inhibition, => induced expression, =| repressed expression, --- binding, -+- dissociation, ..> indirect effect, -/- lost interaction, ... state change.
* 106406192 [PEX1]/106419447 [PEX1] is linked to 106363869 [PEX6]/106369287 [PEX6]/106423088 [PEX6] (relation type not given)
* 106367410 [PEX7] is linked to 106387430 [PEX5]/106437666 [PEX5]/111197697 [PEX5] (relation type not given)
* 106387430 [PEX5]/106437666 [PEX5]/111197697 [PEX5] is linked to 106347858 [PEX14] group (106347858 [PEX14], 106406500 [PEX14], 106424892 [PEX14], 125577750 [PEX14], 125598864 [PEX14]) (relation type not given)

Genes
* 106353193: peroxisomal isocitrate dehydrogenase [NADP] [K00031; EC 1.1.1.42]
* 106381331: cytosolic isocitrate dehydrogenase [NADP] [K00031; EC 1.1.1.42]
* 106389205: cytosolic isocitrate dehydrogenase [NADP]-like [K00031; EC 1.1.1.42]
* 106402382: cytosolic isocitrate dehydrogenase [NADP]-like isoform X1 [K00031; EC 1.1.1.42]
* 106418263: isocitrate dehydrogenase [NADP] [K00031; EC 1.1.1.42]
* 106423217: cytosolic isocitrate dehydrogenase [NADP]-like [K00031; EC 1.1.1.42]
* 106426273: cytosolic isocitrate dehydrogenase [NADP] [K00031; EC 1.1.1.42]
* 106431667: isocitrate dehydrogenase [NADP] [K00031; EC 1.1.1.42]
* 106441215: cytosolic isocitrate dehydrogenase [NADP] [K00031; EC 1.1.1.42]
* 111199290: cytosolic isocitrate dehydrogenase [NADP]-like [K00031; EC 1.1.1.42]
* 106345323: xanthine dehydrogenase 1 [K00106; EC 1.17.1.4, 1.17.3.2]
* 106365498: xanthine dehydrogenase 1-like isoform X1 [K00106; EC 1.17.1.4, 1.17.3.2]
* 106375286: xanthine dehydrogenase 1-like isoform X1 [K00106; EC 1.17.1.4, 1.17.3.2]
* 106434738: xanthine dehydrogenase 1 isoform X1 [K00106; EC 1.17.1.4, 1.17.3.2]
* 111200820: xanthine dehydrogenase 1-like [K00106; EC 1.17.1.4, 1.17.3.2]
* 125575486: xanthine dehydrogenase 1-like isoform X1 [K00106; EC 1.17.1.4, 1.17.3.2]
* 106348000: acyl-coenzyme [K00232; EC 1.3.3.6]
* 106367680: acyl-coenzyme [K00232; EC 1.3.3.6]
* 106388108: putative peroxisomal acyl-coenzyme [K00232; EC 1.3.3.6]
* 106388175: acyl-coenzyme [K00232; EC 1.3.3.6]
* 106390738: acyl-coenzyme [K00232; EC 1.3.3.6]
* 106401291: acyl-coenzyme [K00232; EC 1.3.3.6]
* 106401308: acyl-coenzyme [K00232; EC 1.3.3.6]
* 106401309: putative acyl-coenzyme [K00232; EC 1.3.3.6]
* 106402802: acyl-coenzyme [K00232; EC 1.3.3.6]
* 106406258: acyl-coenzyme [K00232; EC 1.3.3.6]
* 106414551: acyl-coenzyme [K00232; EC 1.3.3.6]
* 106427050: acyl-CoA oxidase [K00232; EC 1.3.3.6]
* 106427073: putative acyl-coenzyme [K00232; EC 1.3.3.6]
* 106427074: acyl-coenzyme [K00232; EC 1.3.3.6]
* 106437075: peroxisomal acyl-coenzyme [K00232; EC 1.3.3.6]
* 106437449: peroxisomal acyl-coenzyme [K00232; EC 1.3.3.6]
* 106437859: putative peroxisomal acyl-coenzyme [K00232; EC 1.3.3.6]
* 106441260: acyl-coenzyme [K00232; EC 1.3.3.6]
* 106445649: acyl-coenzyme [K00232; EC 1.3.3.6]
* 111212065: acyl-coenzyme [K00232; EC 1.3.3.6]
* 106446652: probable sarcosine oxidase [K00306; EC 1.5.3.1, 1.5.3.7]
* 106446673: probable sarcosine oxidase [K00306; EC 1.5.3.1, 1.5.3.7]
* 106388861: phytanoyl-CoA dioxygenase-like [K00477; EC 1.14.11.18]
* 106416809: phytanoyl-CoA dioxygenase-like [K00477; EC 1.14.11.18]
* 106427988: phytanoyl-CoA dioxygenase [K00477; EC 1.14.11.18]
* 106366360: LOW QUALITY PROTEIN: serine--glyoxylate aminotransferase-like [K00830; EC 2.6.1.44, 2.6.1.45, 2.6.1.51]
* 106389407: serine--glyoxylate aminotransferase-like [K00830; EC 2.6.1.44, 2.6.1.45, 2.6.1.51]
* 106396365: serine--glyoxylate aminotransferase [K00830; EC 2.6.1.44, 2.6.1.45, 2.6.1.51]
* 106410465: serine--glyoxylate aminotransferase [K00830; EC 2.6.1.44, 2.6.1.45, 2.6.1.51]
* 106439758: serine--glyoxylate aminotransferase isoform X1 [K00830; EC 2.6.1.44, 2.6.1.45, 2.6.1.51]
* 125574970: serine--glyoxylate aminotransferase-like isoform X1 [K00830; EC 2.6.1.44, 2.6.1.45, 2.6.1.51]
* 125592607: serine--glyoxylate aminotransferase-like [K00830; EC 2.6.1.44, 2.6.1.45, 2.6.1.51]
* 106438765: malonyl-CoA decarboxylase [K01578; EC 4.1.1.9]
* 111205792: uncharacterized protein LOC111205792 [K01578; EC 4.1.1.9]
* 106358455: hydroxymethylglutaryl-CoA lyase [K01640; EC 4.1.3.4]
* 106388392: hydroxymethylglutaryl-CoA lyase [K01640; EC 4.1.3.4]
* 106427580: hydroxymethylglutaryl-CoA lyase [K01640; EC 4.1.3.4]
* 106438413: hydroxymethylglutaryl-CoA lyase [K01640; EC 4.1.3.4]
* 106442627: hydroxymethylglutaryl-CoA lyase [K01640; EC 4.1.3.4]
* 106348677: long chain acyl-CoA synthetase 7 [K01897; EC 6.2.1.3]
* 106353478: long chain acyl-CoA synthetase 9 [K01897; EC 6.2.1.3]
* 106361821: long chain acyl-CoA synthetase 8-like [K01897; EC 6.2.1.3]
* 106368974: long chain acyl-CoA synthetase 3 [K01897; EC 6.2.1.3]
* 106372084: long chain acyl-CoA synthetase 9 [K01897; EC 6.2.1.3]
* 106373139: long chain acyl-CoA synthetase 4-like [K01897; EC 6.2.1.3]
* 106373976: long chain acyl-CoA synthetase 5 [K01897; EC 6.2.1.3]
* 106375990: long chain acyl-CoA synthetase 4-like [K01897; EC 6.2.1.3]
* 106386204: long chain acyl-CoA synthetase 1-like isoform X1 [K01897; EC 6.2.1.3]
* 106388847: long chain acyl-CoA synthetase 6 [K01897; EC 6.2.1.3]
* 106388850: long chain acyl-CoA synthetase 6 [K01897; EC 6.2.1.3]
* 106389662: probable acyl-activating enzyme 16 [K01897; EC 6.2.1.3]
* 106390503: long chain acyl-CoA synthetase 9 [K01897; EC 6.2.1.3]
* 106390775: long-chain-fatty-acid--[acyl-carrier-protein] ligase AEE15 [K01897; EC 6.2.1.3]
* 106390811: long chain acyl-CoA synthetase 8 [K01897; EC 6.2.1.3]
* 106392332: long chain acyl-CoA synthetase 1 [K01897; EC 6.2.1.3]
* 106393770: long chain acyl-CoA synthetase 8-like [K01897; EC 6.2.1.3]
* 106395304: long chain acyl-CoA synthetase 5-like [K01897; EC 6.2.1.3]
* 106396257: long chain acyl-CoA synthetase 1-like [K01897; EC 6.2.1.3]
* 106397390: long chain acyl-CoA synthetase 6 [K01897; EC 6.2.1.3]
* 106398733: long chain acyl-CoA synthetase 5-like [K01897; EC 6.2.1.3]
* 106407111: long chain acyl-CoA synthetase 7 [K01897; EC 6.2.1.3]
* 106407599: long chain acyl-CoA synthetase 7 [K01897; EC 6.2.1.3]
* 106412084: probable acyl-activating enzyme 16 [K01897; EC 6.2.1.3]
* 106422357: long chain acyl-CoA synthetase 5-like [K01897; EC 6.2.1.3]
* 106436387: long chain acyl-CoA synthetase 1-like [K01897; EC 6.2.1.3]
* 106439103: long chain acyl-CoA synthetase 6 [K01897; EC 6.2.1.3]
* 106441492: long chain acyl-CoA synthetase 4 [K01897; EC 6.2.1.3]
* 106441919: long chain acyl-CoA synthetase 1-like isoform X1 [K01897; EC 6.2.1.3]
* 106445786: long-chain-fatty-acid--[acyl-carrier-protein] ligase AEE15 [K01897; EC 6.2.1.3]
* 106451405: long chain acyl-CoA synthetase 1-like [K01897; EC 6.2.1.3]
* 106451557: long chain acyl-CoA synthetase 2 [K01897; EC 6.2.1.3]
* 111206327: long chain acyl-CoA synthetase 6 [K01897; EC 6.2.1.3]
* 111211953: long chain acyl-CoA synthetase 9 [K01897; EC 6.2.1.3]
* 125575592: long chain acyl-CoA synthetase 2-like isoform X1 [K01897; EC 6.2.1.3]
* 125575913: long chain acyl-CoA synthetase 7, peroxisomal-like [K01897; EC 6.2.1.3]
* 125577816: long chain acyl-CoA synthetase 3 [K01897; EC 6.2.1.3]
* 125585495: long chain acyl-CoA synthetase 1-like [K01897; EC 6.2.1.3]
* 125594147: probable acyl-activating enzyme 16, chloroplastic [K01897; EC 6.2.1.3]
* 125608930: long chain acyl-CoA synthetase 2-like [K01897; EC 6.2.1.3]
* 106425785: LOW QUALITY PROTEIN: nudix hydrolase 19, chloroplastic [K03426; EC 3.6.1.22]
* 106347262: catalase-3-like isoform X1 [K03781; EC 1.11.1.6]
* 106351577: catalase-1-like [K03781; EC 1.11.1.6]
* 106358221: catalase-3-like [K03781; EC 1.11.1.6]
* 106358222: catalase-1 isoform X1 [K03781; EC 1.11.1.6]
* 106407810: catalase-3-like [K03781; EC 1.11.1.6]
* 106407811: catalase-3-like [K03781; EC 1.11.1.6]
* 106407813: catalase-1 [K03781; EC 1.11.1.6]
* 106407814: catalase-1-like [K03781; EC 1.11.1.6]
* 106407896: catalase-1 [K03781; EC 1.11.1.6]
* 106421389: catalase-1-like [K03781; EC 1.11.1.6]
* 106421785: catalase-2-like [K03781; EC 1.11.1.6]
* 106427608: catalase-2-like [K03781; EC 1.11.1.6]
* 106428782: catalase-2 [K03781; EC 1.11.1.6]
* 106431162: catalase-3 [K03781; EC 1.11.1.6]
* 106434744: catalase-2-like [K03781; EC 1.11.1.6]
* 106436083: catalase-2-like [K03781; EC 1.11.1.6]
* 106440733: catalase-3 [K03781; EC 1.11.1.6]
* 106440736: catalase-3 [K03781; EC 1.11.1.6]
* 106454228: catalase-2-like [K03781; EC 1.11.1.6]
* 111198594: catalase-3-like [K03781; EC 1.11.1.6]
* 111207793: catalase-2-like [K03781; EC 1.11.1.6]
* 111210255: catalase-1-like [K03781; EC 1.11.1.6]
* 106345867: superoxide dismutase [Fe] 2 [K04564; EC 1.15.1.1]
* 106345868: superoxide dismutase [Fe] 2 [K04564; EC 1.15.1.1]
* 106346563: superoxide dismutase [Fe] 1 [K04564; EC 1.15.1.1]
* 106348338: superoxide dismutase [Fe] 3 [K04564; EC 1.15.1.1]
* 106360530: superoxide dismutase [Fe] 3 [K04564; EC 1.15.1.1]
* 106360531: superoxide dismutase [Fe] 3 [K04564; EC 1.15.1.1]
* 106367971: superoxide dismutase [Mn] 2 [K04564; EC 1.15.1.1]
* 106368086: superoxide dismutase [Mn] 2 [K04564; EC 1.15.1.1]
* 106372972: superoxide dismutase [Fe] 2 [K04564; EC 1.15.1.1]
* 106387537: superoxide dismutase [Fe] 2 [K04564; EC 1.15.1.1]
* 106387914: superoxide dismutase [Fe] 2 [K04564; EC 1.15.1.1]
* 106411335: superoxide dismutase [Fe] 1 [K04564; EC 1.15.1.1]
* 106418414: superoxide dismutase [Mn] 1 [K04564; EC 1.15.1.1]
* 106434588: superoxide dismutase [Mn] 1 [K04564; EC 1.15.1.1]
* 106442432: LOW QUALITY PROTEIN: superoxide dismutase [Fe] 3 [K04564; EC 1.15.1.1]
* 106442544: superoxide dismutase [Fe] 1 [K04564; EC 1.15.1.1]
* 106452637: superoxide dismutase [Mn] 1 [K04564; EC 1.15.1.1]
* 106452720: superoxide dismutase [Mn] 1 [K04564; EC 1.15.1.1]
* 106452722: superoxide dismutase [Mn] 1 [K04564; EC 1.15.1.1]
* 111202229: superoxide dismutase [Fe] 1 [K04564; EC 1.15.1.1]
* 106346305: superoxide dismutase [Cu-Zn] 1-like [K04565; EC 1.15.1.1]
* 106377019: superoxide dismutase [Cu-Zn] [K04565; EC 1.15.1.1]
* 106411572: superoxide dismutase [Cu-Zn] 1 [K04565; EC 1.15.1.1]
* 106420167: superoxide dismutase [Cu-Zn] [K04565; EC 1.15.1.1]
* 106423933: superoxide dismutase [Cu-Zn] 2 [K04565; EC 1.15.1.1]
* 106426158: superoxide dismutase [Cu-Zn] 3 [K04565; EC 1.15.1.1]
* 106446718: superoxide dismutase [Cu-Zn] 2 [K04565; EC 1.15.1.1]
* 106377104: 3-ketoacyl-CoA thiolase 2 [K07513; EC 2.3.1.16]
* 106377106: 3-ketoacyl-CoA thiolase 2 [K07513; EC 2.3.1.16]
* 106382478: 3-ketoacyl-CoA thiolase 5 [K07513; EC 2.3.1.16]
* 106388024: 3-ketoacyl-CoA thiolase 2 [K07513; EC 2.3.1.16]
* 106401070: 3-ketoacyl-CoA thiolase 2 [K07513; EC 2.3.1.16]
* 106403192: 3-ketoacyl-CoA thiolase 5 [K07513; EC 2.3.1.16]
* 106424343: 3-ketoacyl-CoA thiolase 1 [K07513; EC 2.3.1.16]
* 106437788: 3-ketoacyl-CoA thiolase 2 [K07513; EC 2.3.1.16]
* 106447138: 3-ketoacyl-CoA thiolase 2 [K07513; EC 2.3.1.16]
* 111199887: 3-ketoacyl-CoA thiolase 1 [K07513; EC 2.3.1.16]
* 125585841: acetyl-CoA acyltransferase 1 [K07513; EC 2.3.1.16]
* 106360981: short-chain dehydrogenase/reductase SDRA [K11147; EC 1.1.-.-]
* 106366122: short-chain dehydrogenase/reductase SDRA-like [K11147; EC 1.1.-.-]
* 106381589: short-chain dehydrogenase/reductase SDRA [K11147; EC 1.1.-.-]
* 106383089: short-chain dehydrogenase/reductase SDRA-like [K11147; EC 1.1.-.-]
* 106389927: short-chain dehydrogenase/reductase SDRA-like [K11147; EC 1.1.-.-]
* 106348684: peroxisomal (S)-2-hydroxy-acid oxidase GLO4-like [K11517; EC 1.1.3.15]
* 106348698: peroxisomal (S)-2-hydroxy-acid oxidase GLO4-like [K11517; EC 1.1.3.15]
* 106348897: peroxisomal (S)-2-hydroxy-acid oxidase GLO1 isoform X1 [K11517; EC 1.1.3.15]
* 106348910: peroxisomal (S)-2-hydroxy-acid oxidase GLO1 isoform X1 [K11517; EC 1.1.3.15]
* 106374343: peroxisomal (S)-2-hydroxy-acid oxidase GLO5-like isoform X2 [K11517; EC 1.1.3.15]
* 106377563: peroxisomal (S)-2-hydroxy-acid oxidase GLO4 [K11517; EC 1.1.3.15]
* 106387064: peroxisomal (S)-2-hydroxy-acid oxidase GLO2 [K11517; EC 1.1.3.15]
* 106389170: peroxisomal (S)-2-hydroxy-acid oxidase GLO3 [K11517; EC 1.1.3.15]
* 106391067: peroxisomal (S)-2-hydroxy-acid oxidase GLO3-like [K11517; EC 1.1.3.15]
* 106394172: peroxisomal (S)-2-hydroxy-acid oxidase GLO1-like isoform X1 [K11517; EC 1.1.3.15]
* 106407442: peroxisomal (S)-2-hydroxy-acid oxidase GLO5-like [K11517; EC 1.1.3.15]
* 106418144: peroxisomal (S)-2-hydroxy-acid oxidase GLO1 isoform X1 [K11517; EC 1.1.3.15]
* 106418145: peroxisomal (S)-2-hydroxy-acid oxidase GLO2 [K11517; EC 1.1.3.15]
* 106423470: peroxisomal (S)-2-hydroxy-acid oxidase GLO2-like [K11517; EC 1.1.3.15]
* 106423516: peroxisomal (S)-2-hydroxy-acid oxidase GLO1-like isoform X1 [K11517; EC 1.1.3.15]
* 106439352: peroxisomal (S)-2-hydroxy-acid oxidase GLO3-like [K11517; EC 1.1.3.15]
* 106439366: peroxisomal (S)-2-hydroxy-acid oxidase GLO2 isoform X1 [K11517; EC 1.1.3.15]
* 106439367: peroxisomal (S)-2-hydroxy-acid oxidase GLO1-like isoform X1 [K11517; EC 1.1.3.15]
* 106440184: peroxisomal (S)-2-hydroxy-acid oxidase GLO5 [K11517; EC 1.1.3.15]
* 106452248: peroxisomal (S)-2-hydroxy-acid oxidase GLO3 isoform X2 [K11517; EC 1.1.3.15]
* 106454068: peroxisomal (S)-2-hydroxy-acid oxidase GLO3-like isoform X1 [K11517; EC 1.1.3.15]
* 111197760: peroxisomal (S)-2-hydroxy-acid oxidase GLO3-like isoform X1 [K11517; EC 1.1.3.15]
* 111212382: glycolate oxidase 3-like [K11517; EC 1.1.3.15]
* 111215717: peroxisomal (S)-2-hydroxyacid oxidase GLO3-like isoform X1 [K11517; EC 1.1.3.15]
* 106445973: 2-hydroxyacyl-CoA lyase [K12261; EC 4.1.2.63]
* 106353105: peroxisomal 2 [K13237; EC 1.3.1.124]
* 106389842: peroxisomal 2 [K13237; EC 1.3.1.124]
* 106400716: peroxisomal 2 [K13237; EC 1.3.1.124]
* 106452364: peroxisomal 2 [K13237; EC 1.3.1.124]
* 106452366: peroxisomal 2 [K13237; EC 1.3.1.124]
* 106390959: peroxisome biogenesis protein 16-like [K13335]
* 106429603: peroxisome biogenesis protein 16 [K13335]
* 106347206: peroxisome biogenesis protein 3-1 isoform X1 [K13336]
* 106382094: peroxisome biogenesis protein 3-2 [K13336]
* 106382288: peroxisome biogenesis protein 3-1 [K13336]
* 106389047: peroxisome biogenesis protein 3-1-like isoform X1 [K13336]
* 106439560: peroxisome biogenesis protein 3-1-like [K13336]
* 111216221: peroxisome biogenesis protein 3-2 [K13336]
* 106406192: peroxisome biogenesis protein 1 isoform X1 [K13338; EC 3.6.4.-]
* 106419447: peroxisome biogenesis protein 1 isoform X1 [K13338; EC 3.6.4.-]
* 106363869: peroxisome biogenesis protein 6 [K13339; EC 3.6.4.-]
* 106369287: peroxisome biogenesis protein 6-like [K13339; EC 3.6.4.-]
* 106423088: LOW QUALITY PROTEIN: peroxisome biogenesis protein 6 [K13339; EC 3.6.4.-]
* 106367410: peroxisome biogenesis protein 7-like [K13341]
* 106387430: peroxisome biogenesis protein 5-like [K13342]
* 106437666: peroxisome biogenesis protein 5 [K13342]
* 111197697: peroxisome biogenesis protein 5-like [K13342]
* 106347858: peroxisomal membrane protein PEX14-like [K13343]
* 106406500: peroxisomal membrane protein PEX14-like isoform X1 [K13343]
* 106424892: peroxisomal membrane protein PEX14 [K13343]
* 125577750: peroxisomal membrane protein PEX14-like [K13343]
* 125598864: peroxisomal membrane protein PEX14-like [K13343]
* 106438982: peroxisome biogenesis protein 12 [K13345]
* 106420461: peroxisome biogenesis factor 10 [K13346; EC 2.3.2.27]
* 106352491: protein SYM1 [K13348]
* 106358410: protein SYM1 [K13348]
* 106386747: protein sym-1-like isoform X1 [K13348]
* 106391712: protein SYM1-like [K13348]
* 106451703: PXMP2/4 family protein 2 [K13348]
* 111214336: PXMP2/4 family protein 4 [K13348]
* 106396593: peroxisomal nicotinamide adenine dinucleotide carrier [K13354]
* 125574998: peroxisomal adenine nucleotide carrier 2-like [K13354]
* 106345506: fatty acyl-CoA reductase 2-like [K13356; EC 1.2.1.84]
* 106351744: probable fatty acyl-CoA reductase 5 [K13356; EC 1.2.1.84]
* 106356741: fatty acyl-CoA reductase 6 [K13356; EC 1.2.1.84]
* 106361089: fatty acyl-CoA reductase 3 [K13356; EC 1.2.1.84]
* 106361224: fatty acyl-CoA reductase 3 [K13356; EC 1.2.1.84]
* 106361520: probable fatty acyl-CoA reductase 4 [K13356; EC 1.2.1.84]
* 106363511: fatty acyl-CoA reductase 6 [K13356; EC 1.2.1.84]
* 106364940: fatty acyl-CoA reductase 6 [K13356; EC 1.2.1.84]
* 106367999: fatty acyl-CoA reductase 6 [K13356; EC 1.2.1.84]
* 106370416: putative fatty acyl-CoA reductase 7 isoform X2 [K13356; EC 1.2.1.84]
* 106371648: fatty acyl-CoA reductase 1 [K13356; EC 1.2.1.84]
* 106381301: fatty acyl-CoA reductase 2-like [K13356; EC 1.2.1.84]
* 106383372: fatty acyl-CoA reductase 6 [K13356; EC 1.2.1.84]
* 106386937: putative fatty acyl-CoA reductase 7 isoform X1 [K13356; EC 1.2.1.84]
* 106395054: probable fatty acyl-CoA reductase 5 [K13356; EC 1.2.1.84]
* 106403161: probable fatty acyl-CoA reductase 4 [K13356; EC 1.2.1.84]
* 106403565: fatty acyl-CoA reductase 3-like [K13356; EC 1.2.1.84]
* 106404992: fatty acyl-CoA reductase 6 [K13356; EC 1.2.1.84]
* 106405342: fatty acyl-CoA reductase 6 [K13356; EC 1.2.1.84]
* 106407020: fatty acyl-CoA reductase 1-like [K13356; EC 1.2.1.84]
* 106414558: fatty acyl-CoA reductase 2-like [K13356; EC 1.2.1.84]
* 106416463: fatty acyl-CoA reductase 1-like [K13356; EC 1.2.1.84]
* 106416471: fatty acyl-CoA reductase 1-like [K13356; EC 1.2.1.84]
* 106419780: putative fatty acyl-CoA reductase 7 isoform X1 [K13356; EC 1.2.1.84]
* 106436642: putative fatty acyl-CoA reductase 7 isoform X2 [K13356; EC 1.2.1.84]
* 106436644: fatty acyl-CoA reductase 1 [K13356; EC 1.2.1.84]
* 106438558: fatty acyl-CoA reductase 3-like isoform X1 [K13356; EC 1.2.1.84]
* 106445232: fatty acyl-CoA reductase 6 [K13356; EC 1.2.1.84]
* 106445237: fatty acyl-CoA reductase 6 [K13356; EC 1.2.1.84]
* 106450295: fatty acyl-CoA reductase 2 [K13356; EC 1.2.1.84]
* 111200338: fatty acyl-CoA reductase 6 [K13356; EC 1.2.1.84]
* 106361371: ATP-binding cassette, subfamily D (ALD), peroxisomal ABC transporter [K25819; EC 7.6.2.4]
* 106382600: ATP-binding cassette, subfamily D (ALD), peroxisomal ABC transporter [K25819; EC 7.6.2.4]
* 106410587: ATP-binding cassette, subfamily D (ALD), peroxisomal ABC transporter [K25819; EC 7.6.2.4]

This pathway is Peroxisome - Brassica napus (rape).
KEGG pathway bna04146
Class: Cellular Processes > Transport and catabolism
